Organism: Rattus norvegicus (translated from human by orthology)
Evidence: text mining, prediction, high-throughput screens or automatic expansion of pathway diagrams; not curated as such by hand

Text-mined or predicted regulation:
1. Transcription factors without a cited paper, each regulates transcription of [this gene product]: A0A8I5ZMQ8, Egr1, Ets1, Fos, Foxp1, Mitf, Tfap2c [PAZAR, DoRothEA confidence D]; Zfp263 [HOCOMOCO, PAZAR, DoRothEA confidence C]

Target: A6J642
Identifier: A6J642